Glycerophospholipid metabolism in Lelliottia amnigena (part 2 of 2)
Subsystem of Lelliottia_amnigena_S43_bc43_testmultiplegenomes (TheMEMOLab/SalmonMicrobialGenomeAtlas_SMGA), a genome-scale metabolic model of Lelliottia amnigena. It holds 161 reactions and 44 genes.

- CDP-1,2-diisotetradecanoylglycerol (12-methyl-tridecanoyl, iso-C14) + Glycerol 3-phosphate → CMP + H+ + Phosphatidylglycerophosphate (12-methyltridecanoyl, iso-C14) in the cytosol. isotetradecanoyl-CDPdiacylglycerolsn-glycerol-3-phosphate 3-phosphatidyltransferase, encoded by Lelliottia_amnigena_S43_bc43__testmultiplegenomes.RAST.CDS.697.
- H2O + Phosphatidylglycerophosphate (12-methyltridecanoyl, iso-C14) → Phosphatidylglycerol (12-methyltridecanoyl, iso-C14) + phosphate in the cytosol. isotetradecanoyl-Phosphatidylglycerophosphate phosphohydrolase, encoded by Lelliottia_amnigena_S43_bc43__testmultiplegenomes.RAST.CDS.2069.
- CDP-1,2-diisopentadecanoylglycerol (13-methyl-tetradecanoyl, iso-C15) + Glycerol 3-phosphate → CMP + H+ + Phosphatidylglycerophosphate (13-methyltetradecanoyl, iso-C15) in the cytosol. isopentadecanoyl-CDPdiacylglycerolsn-glycerol-3-phosphate 3-phosphatidyltransferase, encoded by Lelliottia_amnigena_S43_bc43__testmultiplegenomes.RAST.CDS.697.
- H2O + Phosphatidylglycerophosphate (13-methyltetradecanoyl, iso-C15) → Phosphatidylglycerol (13-methyltetradecanoyl, iso-C15) + phosphate in the cytosol. isopentadecanoyl-Phosphatidylglycerophosphate phosphohydrolase, encoded by Lelliottia_amnigena_S43_bc43__testmultiplegenomes.RAST.CDS.2069.
- CDP-1,2-diisohexadecanoylglycerol (14-methyl-pentadecanoyl, iso-C16) + Glycerol 3-phosphate → CMP + H+ + Phosphatidylglycerophosphate (14-methylpentadecanoyl, iso-C16) in the cytosol. isohexadecanoyl-CDPdiacylglycerolsn-glycerol-3-phosphate 3-phosphatidyltransferase, encoded by Lelliottia_amnigena_S43_bc43__testmultiplegenomes.RAST.CDS.697.
- H2O + Phosphatidylglycerophosphate (14-methylpentadecanoyl, iso-C16) → Phosphatidylglycerol (14-methylpentadecanoyl, iso-C16) + phosphate in the cytosol. isohexadecanoyl-Phosphatidylglycerophosphate phosphohydrolase, encoded by Lelliottia_amnigena_S43_bc43__testmultiplegenomes.RAST.CDS.2069.
- CDP-1,2-diisoheptadecanoylglycerol (15-methyl-hexadecanoyl, iso-C17) + Glycerol 3-phosphate → CMP + H+ + Phosphatidylglycerophosphate (15-methyl-hexadecanoyl, iso-C17) in the cytosol. isoheptadecanoyl-CDPdiacylglycerolsn-glycerol-3-phosphate 3-phosphatidyltransferase, encoded by Lelliottia_amnigena_S43_bc43__testmultiplegenomes.RAST.CDS.697.
- H2O + Phosphatidylglycerophosphate (15-methyl-hexadecanoyl, iso-C17) → Phosphatidylglycerol (15-methyl-hexadecanoyl, iso-C17) + phosphate in the cytosol. isoheptadecanoyl-Phosphatidylglycerophosphate phosphohydrolase, encoded by Lelliottia_amnigena_S43_bc43__testmultiplegenomes.RAST.CDS.2069.
- CDP-1,2-dioctadecanoylglycerol + L-serine → CMP + H+ + phosphatidylserine (dioctadecanoyl, n-C18:0) in the cytosol. Phosphatidylserine syntase (n-C18:0) (EC 2.7.8.8), encoded by Lelliottia_amnigena_S43_bc43__testmultiplegenomes.RAST.CDS.2888.
- H+ + phosphatidylserine (dioctadecanoyl, n-C18:0) → CO2 + phosphatidylethanolamine (dioctadecanoyl, n-C18:0) in the cytosol. Phosphatidylserine decarboxylase (n-C18:0) (EC 4.1.1.65), encoded by Lelliottia_amnigena_S43_bc43__testmultiplegenomes.RAST.CDS.77.
- 1,2-Diacyl-sn-glycerol (dioctadec-11-enoyl, n-C18:1) + ATP → ADP + H+ + 1,2-dioctadec-11-enoyl-sn-glycerol 3-phosphate in the cytosol. diacylglycerol kinase (n-C18:1), encoded by Lelliottia_amnigena_S43_bc43__testmultiplegenomes.RAST.CDS.214 or Lelliottia_amnigena_S43_bc43__testmultiplegenomes.RAST.CDS.213.
- sn-Glycero-3-phosphocholine + H2O → Choline + Glycerol 3-phosphate + H+ in the cytosol. Glycerophosphodiester Phosphodiesterase (Glycerophosphocholine) (EC 3.1.4.2, 3.1.4.46), encoded by Lelliottia_amnigena_S43_bc43__testmultiplegenomes.RAST.CDS.4551 or Lelliottia_amnigena_S43_bc43__testmultiplegenomes.RAST.CDS.4549 or Lelliottia_amnigena_S43_bc43__testmultiplegenomes.RAST.CDS.4550.
- Glycerophosphoserine + H2O → Glycerol 3-phosphate + H+ + L-serine in the cytosol. Glycerophosphodiester phosphodiesterase (Glycerophosphoserine) (EC 3.1.4.46), encoded by Lelliottia_amnigena_S43_bc43__testmultiplegenomes.RAST.CDS.4551 or Lelliottia_amnigena_S43_bc43__testmultiplegenomes.RAST.CDS.4549 or Lelliottia_amnigena_S43_bc43__testmultiplegenomes.RAST.CDS.4550.
- CDP-1,2-dianteisopentadecanoylglycerol (12-methyl-tetradecanoyl, anteiso-C15) + L-serine → CMP + H+ + Phosphatidylserine (12-methyl-tetradecanoyl, anteiso-C15) in the cytosol. anteisopentadecanoyl-CDPdiacylglycerol-serine O-phosphatidyltransferase, encoded by Lelliottia_amnigena_S43_bc43__testmultiplegenomes.RAST.CDS.2888.
- H+ + Phosphatidylserine (12-methyl-tetradecanoyl, anteiso-C15) → CO2 + Phosphatidylethanolamine (12-methyl-tetradecanoyl, anteiso-C15) in the cytosol. anteisopentadecanoyl-phosphatidylserine decarboxylase, encoded by Lelliottia_amnigena_S43_bc43__testmultiplegenomes.RAST.CDS.77.
- CDP-1,2-dianteisoheptadecanoylglycerol (14-methyl-hexadecanoyl, anteiso-C17) + L-serine → CMP + H+ + Phosphatidylserine (14-methyl-hexadecanoyl, anteiso-C17) in the cytosol. anteisoheptadecanoyl-CDPdiacylglycerol-serine O-phosphatidyltransferase, encoded by Lelliottia_amnigena_S43_bc43__testmultiplegenomes.RAST.CDS.2888.
- H+ + Phosphatidylserine (14-methyl-hexadecanoyl, anteiso-C17) → CO2 + Phosphatidylethanolamine (14-methyl-hexadecanoyl, anteiso-C17) in the cytosol. anteisoheptadecanoyl-phosphatidylserine decarboxylase, encoded by Lelliottia_amnigena_S43_bc43__testmultiplegenomes.RAST.CDS.77.
- CDP-1,2-diisotetradecanoylglycerol (12-methyl-tridecanoyl, iso-C14) + L-serine → CMP + H+ + Phosphatidylserine (12-methyl-tridecanoyl, iso-C14) in the cytosol. isotetradecanoyl-CDPdiacylglycerol-serine O-phosphatidyltransferase, encoded by Lelliottia_amnigena_S43_bc43__testmultiplegenomes.RAST.CDS.2888.
- H+ + Phosphatidylserine (12-methyl-tridecanoyl, iso-C14) → CO2 + Phosphatidylethanolamine (12-methyl-tridecanoyl, iso-C14) in the cytosol. isotetradecanoyl-phosphatidylserine decarboxylase, encoded by Lelliottia_amnigena_S43_bc43__testmultiplegenomes.RAST.CDS.77.
- CDP-1,2-diisopentadecanoylglycerol (13-methyl-tetradecanoyl, iso-C15) + L-serine → CMP + H+ + Phosphatidylserine (13-methyl-tetradecanoyl, iso-C15) in the cytosol. isopentadecanoyl-CDPdiacylglycerol-serine O-phosphatidyltransferase, encoded by Lelliottia_amnigena_S43_bc43__testmultiplegenomes.RAST.CDS.2888.
- H+ + Phosphatidylserine (13-methyl-tetradecanoyl, iso-C15) → CO2 + Phosphatidylethanolamine (13-methyl-tetradecanoyl, iso-C15) in the cytosol. isopentadecanoyl-phosphatidylserine decarboxylase, encoded by Lelliottia_amnigena_S43_bc43__testmultiplegenomes.RAST.CDS.77.
- CDP-1,2-diisohexadecanoylglycerol (14-methyl-pentadecanoyl, iso-C16) + L-serine → CMP + H+ + Phosphatidylserine (14-methyl-pentadecanoyl, iso-C16) in the cytosol. isohexadecanoyl-CDPdiacylglycerol-serine O-phosphatidyltransferase, encoded by Lelliottia_amnigena_S43_bc43__testmultiplegenomes.RAST.CDS.2888.
- H+ + Phosphatidylserine (14-methyl-pentadecanoyl, iso-C16) → CO2 + Phosphatidylethanolamine (14-methyl-pentadecanoyl, iso-C16) in the cytosol. isohexadecanoyl-phosphatidylserine decarboxylase, encoded by Lelliottia_amnigena_S43_bc43__testmultiplegenomes.RAST.CDS.77.
- CDP-1,2-diisoheptadecanoylglycerol (15-methyl-hexadecanoyl, iso-C17) + L-serine → CMP + H+ + Phosphatidylserine (15-methyl-hexadecanoyl, iso-C17) in the cytosol. isoheptadecanoyl-CDPdiacylglycerol-serine O-phosphatidyltransferase, encoded by Lelliottia_amnigena_S43_bc43__testmultiplegenomes.RAST.CDS.2888.
- H+ + Phosphatidylserine (15-methyl-hexadecanoyl, iso-C17) → CO2 + Phosphatidylethanolamine (15-methyl-hexadecanoyl, iso-C17) in the cytosol. isoheptadecanoyl-phosphatidylserine decarboxylase, encoded by Lelliottia_amnigena_S43_bc43__testmultiplegenomes.RAST.CDS.77.
- 1,2-Dianteisoheptadecanoyl-sn-glycerol + ATP → ADP + H+ + 1,2-dianteisoheptadecanoyl-sn-glycerol 3-phosphate (14-methyl-hexadecanoyl, anteiso-C17) in the cytosol. anteisoheptadecanoyl-Diacylglycerol kinase, encoded by Lelliottia_amnigena_S43_bc43__testmultiplegenomes.RAST.CDS.214 or Lelliottia_amnigena_S43_bc43__testmultiplegenomes.RAST.CDS.213.
- CTP + H+ + 1,2-dianteisoheptadecanoyl-sn-glycerol 3-phosphate (14-methyl-hexadecanoyl, anteiso-C17) → CDP-1,2-dianteisoheptadecanoylglycerol (14-methyl-hexadecanoyl, anteiso-C17) + Diphosphate in the cytosol. anteisoheptadecanoyl-phosphatidate cytidylyltransferase, encoded by Lelliottia_amnigena_S43_bc43__testmultiplegenomes.RAST.CDS.5865 or Lelliottia_amnigena_S43_bc43__testmultiplegenomes.RAST.CDS.5866.
- 1,2-Dianteisopentadecanoyl-sn-glycerol + ATP → ADP + H+ + 1,2-dianteisopentadecanoyl-sn-glycerol 3-phosphate (12-methyl-tetradecanoyl, anteiso-C15) in the cytosol. anteisopentadecanoyl-Diacylglycerol kinase, encoded by Lelliottia_amnigena_S43_bc43__testmultiplegenomes.RAST.CDS.214 or Lelliottia_amnigena_S43_bc43__testmultiplegenomes.RAST.CDS.213.
- CTP + H+ + 1,2-dianteisopentadecanoyl-sn-glycerol 3-phosphate (12-methyl-tetradecanoyl, anteiso-C15) → CDP-1,2-dianteisopentadecanoylglycerol (12-methyl-tetradecanoyl, anteiso-C15) + Diphosphate in the cytosol. anteisopentadecanoyl-phosphatidate cytidylyltransferase, encoded by Lelliottia_amnigena_S43_bc43__testmultiplegenomes.RAST.CDS.5865 or Lelliottia_amnigena_S43_bc43__testmultiplegenomes.RAST.CDS.5866.
- 1,2-Diisoheptadecanoyl-sn-glycerol + ATP → ADP + H+ + 1,2-diisoheptadecanoyl-sn-glycerol 3-phosphate (15-methyl-hexadecanoyl, iso-C17) in the cytosol. isoheptadecanoyl-Diacylglycerol kinase, encoded by Lelliottia_amnigena_S43_bc43__testmultiplegenomes.RAST.CDS.214 or Lelliottia_amnigena_S43_bc43__testmultiplegenomes.RAST.CDS.213.
- CTP + H+ + 1,2-diisoheptadecanoyl-sn-glycerol 3-phosphate (15-methyl-hexadecanoyl, iso-C17) → CDP-1,2-diisoheptadecanoylglycerol (15-methyl-hexadecanoyl, iso-C17) + Diphosphate in the cytosol. isoheptadecanoyl-phosphatidate cytidylyltransferase, encoded by Lelliottia_amnigena_S43_bc43__testmultiplegenomes.RAST.CDS.5866 or Lelliottia_amnigena_S43_bc43__testmultiplegenomes.RAST.CDS.5865.
- 1,2-Diisohexadecanoyl-sn-glycerol + ATP → ADP + H+ + 1,2-diisohexadecanoyl-sn-glycerol 3-phosphate (14-methyl-pentadecanoyl, iso-C16) in the cytosol. isohexadecanoyl-Diacylglycerol kinase, encoded by Lelliottia_amnigena_S43_bc43__testmultiplegenomes.RAST.CDS.213 or Lelliottia_amnigena_S43_bc43__testmultiplegenomes.RAST.CDS.214.
- CTP + H+ + 1,2-diisohexadecanoyl-sn-glycerol 3-phosphate (14-methyl-pentadecanoyl, iso-C16) → CDP-1,2-diisohexadecanoylglycerol (14-methyl-pentadecanoyl, iso-C16) + Diphosphate in the cytosol. isohexadecanoyl-phosphatidate cytidylyltransferase, encoded by Lelliottia_amnigena_S43_bc43__testmultiplegenomes.RAST.CDS.5866 or Lelliottia_amnigena_S43_bc43__testmultiplegenomes.RAST.CDS.5865.
- 1,2-Diisopentadecanoyl-sn-glycerol + ATP → ADP + H+ + 1,2-diisopentadecanoyl-sn-glycerol 3-phosphate (13-methyl-tetradecanoyl, iso-C15) in the cytosol. isopentadecanoyl-Diacylglycerol kinase, encoded by Lelliottia_amnigena_S43_bc43__testmultiplegenomes.RAST.CDS.214 or Lelliottia_amnigena_S43_bc43__testmultiplegenomes.RAST.CDS.213.
- CTP + H+ + 1,2-diisopentadecanoyl-sn-glycerol 3-phosphate (13-methyl-tetradecanoyl, iso-C15) → CDP-1,2-diisopentadecanoylglycerol (13-methyl-tetradecanoyl, iso-C15) + Diphosphate in the cytosol. isopentadecanoyl-phosphatidate cytidylyltransferase, encoded by Lelliottia_amnigena_S43_bc43__testmultiplegenomes.RAST.CDS.5866 or Lelliottia_amnigena_S43_bc43__testmultiplegenomes.RAST.CDS.5865.
- 1,2-Diisotetradecanoyl-sn-glycerol + ATP → ADP + H+ + 1,2-diisotetradecanoyl-sn-glycerol 3-phosphate (12-methyl-tridecanoyl, iso-C14) in the cytosol. isotetradecanoyl-Diacylglycerol kinase, encoded by Lelliottia_amnigena_S43_bc43__testmultiplegenomes.RAST.CDS.213 or Lelliottia_amnigena_S43_bc43__testmultiplegenomes.RAST.CDS.214.
- CTP + H+ + 1,2-diisotetradecanoyl-sn-glycerol 3-phosphate (12-methyl-tridecanoyl, iso-C14) → CDP-1,2-diisotetradecanoylglycerol (12-methyl-tridecanoyl, iso-C14) + Diphosphate in the cytosol. isotetradecanoyl-phosphatidate cytidylyltransferase, encoded by Lelliottia_amnigena_S43_bc43__testmultiplegenomes.RAST.CDS.5866 or Lelliottia_amnigena_S43_bc43__testmultiplegenomes.RAST.CDS.5865.
- 1-Acyl-sn-glycero-3-phosphoethanolamine (n-C12:0) + H2O → laurate + sn-Glycero-3-phosphoethanolamine + H+ in the cytosol. Lysophospholipase L1 (2-acylglycerophosphoethanolamine, n-C12:0), encoded by Lelliottia_amnigena_S43_bc43__testmultiplegenomes.RAST.CDS.4817 or Lelliottia_amnigena_S43_bc43__testmultiplegenomes.RAST.CDS.4813 or Lelliottia_amnigena_S43_bc43__testmultiplegenomes.RAST.CDS.4814 or Lelliottia_amnigena_S43_bc43__testmultiplegenomes.RAST.CDS.4816 or Lelliottia_amnigena_S43_bc43__testmultiplegenomes.RAST.CDS.4815.
- sn-Glycero-3-phosphoethanolamine + H2O → Ethanolamine + Glycerol 3-phosphate + H+ in the cytosol. Glycerophosphodiester phosphodiesterase (Glycerophosphoethanolamine) (EC 3.1.4.2, 3.1.4.46), encoded by Lelliottia_amnigena_S43_bc43__testmultiplegenomes.RAST.CDS.4550 or Lelliottia_amnigena_S43_bc43__testmultiplegenomes.RAST.CDS.4549 or Lelliottia_amnigena_S43_bc43__testmultiplegenomes.RAST.CDS.4551.
- 1-Acyl-sn-glycero-3-phosphoethanolamine (n-C14:0) + H2O → sn-Glycero-3-phosphoethanolamine + H+ + tetradecanoate (n-C14:0) in the cytosol. Lysophospholipase L1 (2-acylglycerophosphoethanolamine, n-C14:0), encoded by Lelliottia_amnigena_S43_bc43__testmultiplegenomes.RAST.CDS.4816 or Lelliottia_amnigena_S43_bc43__testmultiplegenomes.RAST.CDS.4815 or Lelliottia_amnigena_S43_bc43__testmultiplegenomes.RAST.CDS.4817 or Lelliottia_amnigena_S43_bc43__testmultiplegenomes.RAST.CDS.4814 or Lelliottia_amnigena_S43_bc43__testmultiplegenomes.RAST.CDS.4813.
- 1-Acyl-sn-glycero-3-phosphoethanolamine (n-C14:1) + H2O → sn-Glycero-3-phosphoethanolamine + H+ + tetradecenoate (n-C14:1) in the cytosol. Lysophospholipase L1 (2-acylglycerophosphoethanolamine, n-C14:1), encoded by Lelliottia_amnigena_S43_bc43__testmultiplegenomes.RAST.CDS.4817 or Lelliottia_amnigena_S43_bc43__testmultiplegenomes.RAST.CDS.4814 or Lelliottia_amnigena_S43_bc43__testmultiplegenomes.RAST.CDS.4813 or Lelliottia_amnigena_S43_bc43__testmultiplegenomes.RAST.CDS.4816 or Lelliottia_amnigena_S43_bc43__testmultiplegenomes.RAST.CDS.4815.
- 1-Acyl-sn-glycero-3-phosphoethanolamine (n-C16:0) + H2O → sn-Glycero-3-phosphoethanolamine + H+ + Hexadecanoate (n-C16:0) in the cytosol. Lysophospholipase L1 (2-acylglycerophosphoethanolamine, n-C16:0), encoded by Lelliottia_amnigena_S43_bc43__testmultiplegenomes.RAST.CDS.4816 or Lelliottia_amnigena_S43_bc43__testmultiplegenomes.RAST.CDS.4815 or Lelliottia_amnigena_S43_bc43__testmultiplegenomes.RAST.CDS.4817 or Lelliottia_amnigena_S43_bc43__testmultiplegenomes.RAST.CDS.4814 or Lelliottia_amnigena_S43_bc43__testmultiplegenomes.RAST.CDS.4813.
- 1-Acyl-sn-glycero-3-phosphoethanolamine (n-C16:1) + H2O → sn-Glycero-3-phosphoethanolamine + H+ + Hexadecenoate (n-C16:1) in the cytosol. Lysophospholipase L1 (2-acylglycerophosphoethanolamine, n-C16:1), encoded by Lelliottia_amnigena_S43_bc43__testmultiplegenomes.RAST.CDS.4816 or Lelliottia_amnigena_S43_bc43__testmultiplegenomes.RAST.CDS.4815 or Lelliottia_amnigena_S43_bc43__testmultiplegenomes.RAST.CDS.4817 or Lelliottia_amnigena_S43_bc43__testmultiplegenomes.RAST.CDS.4814 or Lelliottia_amnigena_S43_bc43__testmultiplegenomes.RAST.CDS.4813.
- 1-Acyl-sn-glycero-3-phosphoglycerol (n-C12:0) + H2O → laurate + Glycerophosphoglycerol + H+ in the cytosol. Lysophospholipase L1 (2-acylglycerophosphoglycerol, n-C12:0), encoded by Lelliottia_amnigena_S43_bc43__testmultiplegenomes.RAST.CDS.4817 or Lelliottia_amnigena_S43_bc43__testmultiplegenomes.RAST.CDS.4813 or Lelliottia_amnigena_S43_bc43__testmultiplegenomes.RAST.CDS.4814 or Lelliottia_amnigena_S43_bc43__testmultiplegenomes.RAST.CDS.4816 or Lelliottia_amnigena_S43_bc43__testmultiplegenomes.RAST.CDS.4815.
- Glycerophosphoglycerol + H2O → Glycerol 3-phosphate + Glycerol + H+ in the cytosol. Glycerophosphodiester phosphodiesterase (Glycerophosphoglycerol) (EC 3.1.4.46), encoded by Lelliottia_amnigena_S43_bc43__testmultiplegenomes.RAST.CDS.4549 or Lelliottia_amnigena_S43_bc43__testmultiplegenomes.RAST.CDS.4550 or Lelliottia_amnigena_S43_bc43__testmultiplegenomes.RAST.CDS.4551.
- 1-Acyl-sn-glycero-3-phosphoglycerol (n-C14:0) + H2O → Glycerophosphoglycerol + H+ + tetradecanoate (n-C14:0) in the cytosol. Lysophospholipase L1 (2-acylglycerophosphoglycerol, n-C14:0), encoded by Lelliottia_amnigena_S43_bc43__testmultiplegenomes.RAST.CDS.4817 or Lelliottia_amnigena_S43_bc43__testmultiplegenomes.RAST.CDS.4813 or Lelliottia_amnigena_S43_bc43__testmultiplegenomes.RAST.CDS.4814 or Lelliottia_amnigena_S43_bc43__testmultiplegenomes.RAST.CDS.4816 or Lelliottia_amnigena_S43_bc43__testmultiplegenomes.RAST.CDS.4815.
- 1-Acyl-sn-glycero-3-phosphoglycerol (n-C14:1) + H2O → Glycerophosphoglycerol + H+ + tetradecenoate (n-C14:1) in the cytosol. Lysophospholipase L1 (2-acylglycerophosphoglycerol, n-C14:1), encoded by Lelliottia_amnigena_S43_bc43__testmultiplegenomes.RAST.CDS.4815 or Lelliottia_amnigena_S43_bc43__testmultiplegenomes.RAST.CDS.4816 or Lelliottia_amnigena_S43_bc43__testmultiplegenomes.RAST.CDS.4814 or Lelliottia_amnigena_S43_bc43__testmultiplegenomes.RAST.CDS.4813 or Lelliottia_amnigena_S43_bc43__testmultiplegenomes.RAST.CDS.4817.
- 1-Acyl-sn-glycero-3-phosphoglycerol (n-C16:0) + H2O → Glycerophosphoglycerol + H+ + Hexadecanoate (n-C16:0) in the cytosol. Lysophospholipase L1 (2-acylglycerophosphoglycerol, n-C16:0), encoded by Lelliottia_amnigena_S43_bc43__testmultiplegenomes.RAST.CDS.4816 or Lelliottia_amnigena_S43_bc43__testmultiplegenomes.RAST.CDS.4815 or Lelliottia_amnigena_S43_bc43__testmultiplegenomes.RAST.CDS.4817 or Lelliottia_amnigena_S43_bc43__testmultiplegenomes.RAST.CDS.4814 or Lelliottia_amnigena_S43_bc43__testmultiplegenomes.RAST.CDS.4813.
- 1-Acyl-sn-glycero-3-phosphoglycerol (n-C16:1) + H2O → Glycerophosphoglycerol + H+ + Hexadecenoate (n-C16:1) in the cytosol. Lysophospholipase L1 (2-acylglycerophosphoglycerol, n-C16:1), encoded by Lelliottia_amnigena_S43_bc43__testmultiplegenomes.RAST.CDS.4816 or Lelliottia_amnigena_S43_bc43__testmultiplegenomes.RAST.CDS.4815 or Lelliottia_amnigena_S43_bc43__testmultiplegenomes.RAST.CDS.4817 or Lelliottia_amnigena_S43_bc43__testmultiplegenomes.RAST.CDS.4814 or Lelliottia_amnigena_S43_bc43__testmultiplegenomes.RAST.CDS.4813.
- 1-Acyl-sn-glycero-3-phosphoglycerol (n-C18:0) + H2O → Glycerophosphoglycerol + H+ + octadecanoate (n-C18:0) in the cytosol. Lysophospholipase L1 (2-acylglycerophosphoglycerol, n-C18:0), encoded by Lelliottia_amnigena_S43_bc43__testmultiplegenomes.RAST.CDS.4817 or Lelliottia_amnigena_S43_bc43__testmultiplegenomes.RAST.CDS.4813 or Lelliottia_amnigena_S43_bc43__testmultiplegenomes.RAST.CDS.4814 or Lelliottia_amnigena_S43_bc43__testmultiplegenomes.RAST.CDS.4816 or Lelliottia_amnigena_S43_bc43__testmultiplegenomes.RAST.CDS.4815.
- 1-Acyl-sn-glycero-3-phosphoglycerol (n-C18:1) + H2O → Glycerophosphoglycerol + H+ + octadecenoate (n-C18:1) in the cytosol. Lysophospholipase L1 (2-acylglycerophosphoglycerol, n-C18:1), encoded by Lelliottia_amnigena_S43_bc43__testmultiplegenomes.RAST.CDS.4814 or Lelliottia_amnigena_S43_bc43__testmultiplegenomes.RAST.CDS.4813 or Lelliottia_amnigena_S43_bc43__testmultiplegenomes.RAST.CDS.4817 or Lelliottia_amnigena_S43_bc43__testmultiplegenomes.RAST.CDS.4815 or Lelliottia_amnigena_S43_bc43__testmultiplegenomes.RAST.CDS.4816.
- 2-dodecanoyl-sn-glycerol 3-phosphate + H2O → laurate + Glycerol 3-phosphate + 2 H+ in the cytosol. Lysophospholipase L2 (2-acylglycerophosphotidate, n-C12:0) (EC 3.1.1.5), encoded by Lelliottia_amnigena_S43_bc43__testmultiplegenomes.RAST.CDS.4817 or Lelliottia_amnigena_S43_bc43__testmultiplegenomes.RAST.CDS.4814 or Lelliottia_amnigena_S43_bc43__testmultiplegenomes.RAST.CDS.4813 or Lelliottia_amnigena_S43_bc43__testmultiplegenomes.RAST.CDS.4816 or Lelliottia_amnigena_S43_bc43__testmultiplegenomes.RAST.CDS.4815.
- 2-tetradecanoyl-sn-glycerol 3-phosphate + H2O → Glycerol 3-phosphate + 2 H+ + tetradecanoate (n-C14:0) in the cytosol. Lysophospholipase L2 (2-acylglycerophosphotidate, n-C14:0) (EC 3.1.1.5), encoded by Lelliottia_amnigena_S43_bc43__testmultiplegenomes.RAST.CDS.4814 or Lelliottia_amnigena_S43_bc43__testmultiplegenomes.RAST.CDS.4813 or Lelliottia_amnigena_S43_bc43__testmultiplegenomes.RAST.CDS.4817 or Lelliottia_amnigena_S43_bc43__testmultiplegenomes.RAST.CDS.4815 or Lelliottia_amnigena_S43_bc43__testmultiplegenomes.RAST.CDS.4816.
- 2-tetradec-7-enoyl-sn-glycerol 3-phosphate + H2O → Glycerol 3-phosphate + 2 H+ + tetradecenoate (n-C14:1) in the cytosol. Lysophospholipase L2 (2-acylglycerophosphotidate, n-C14:1) (EC 3.1.1.5), encoded by Lelliottia_amnigena_S43_bc43__testmultiplegenomes.RAST.CDS.4816 or Lelliottia_amnigena_S43_bc43__testmultiplegenomes.RAST.CDS.4815 or Lelliottia_amnigena_S43_bc43__testmultiplegenomes.RAST.CDS.4817 or Lelliottia_amnigena_S43_bc43__testmultiplegenomes.RAST.CDS.4813 or Lelliottia_amnigena_S43_bc43__testmultiplegenomes.RAST.CDS.4814.
- 2-hexadecanoyl-sn-glycerol 3-phosphate + H2O → Glycerol 3-phosphate + 2 H+ + Hexadecanoate (n-C16:0) in the cytosol. Lysophospholipase L2 (2-acylglycerophosphotidate, n-C16:0) (EC 3.1.1.5), encoded by Lelliottia_amnigena_S43_bc43__testmultiplegenomes.RAST.CDS.4817 or Lelliottia_amnigena_S43_bc43__testmultiplegenomes.RAST.CDS.4814 or Lelliottia_amnigena_S43_bc43__testmultiplegenomes.RAST.CDS.4813 or Lelliottia_amnigena_S43_bc43__testmultiplegenomes.RAST.CDS.4816 or Lelliottia_amnigena_S43_bc43__testmultiplegenomes.RAST.CDS.4815.
- 2-hexadec-9-enoyl-sn-glycerol 3-phosphate + H2O → Glycerol 3-phosphate + 2 H+ + Hexadecenoate (n-C16:1) in the cytosol. Lysophospholipase L2 (2-acylglycerophosphotidate, n-C16:1), encoded by Lelliottia_amnigena_S43_bc43__testmultiplegenomes.RAST.CDS.4816 or Lelliottia_amnigena_S43_bc43__testmultiplegenomes.RAST.CDS.4815 or Lelliottia_amnigena_S43_bc43__testmultiplegenomes.RAST.CDS.4817 or Lelliottia_amnigena_S43_bc43__testmultiplegenomes.RAST.CDS.4814 or Lelliottia_amnigena_S43_bc43__testmultiplegenomes.RAST.CDS.4813.
- 2-octadec-11-enoyl-sn-glycerol 3-phosphate + H2O → Glycerol 3-phosphate + 2 H+ + octadecenoate (n-C18:1) in the cytosol. Lysophospholipase L2 (2-acylglycerophosphotidate, n-C18:1), encoded by Lelliottia_amnigena_S43_bc43__testmultiplegenomes.RAST.CDS.4815 or Lelliottia_amnigena_S43_bc43__testmultiplegenomes.RAST.CDS.4816 or Lelliottia_amnigena_S43_bc43__testmultiplegenomes.RAST.CDS.4814 or Lelliottia_amnigena_S43_bc43__testmultiplegenomes.RAST.CDS.4813 or Lelliottia_amnigena_S43_bc43__testmultiplegenomes.RAST.CDS.4817.
- 2-Acyl-sn-glycero-3-phosphoethanolamine (n-C12:0) + H2O → laurate + sn-Glycero-3-phosphoethanolamine + H+ in the cytosol. Lysophospholipase L2 (2-acylglycerophosphoethanolamine, n-C12:0), encoded by Lelliottia_amnigena_S43_bc43__testmultiplegenomes.RAST.CDS.4813 or Lelliottia_amnigena_S43_bc43__testmultiplegenomes.RAST.CDS.4814 or Lelliottia_amnigena_S43_bc43__testmultiplegenomes.RAST.CDS.4817 or Lelliottia_amnigena_S43_bc43__testmultiplegenomes.RAST.CDS.4815 or Lelliottia_amnigena_S43_bc43__testmultiplegenomes.RAST.CDS.4816.
- 2-Acyl-sn-glycero-3-phosphoethanolamine (n-C14:0) + H2O → sn-Glycero-3-phosphoethanolamine + H+ + tetradecanoate (n-C14:0) in the cytosol. Lysophospholipase L2 (2-acylglycerophosphoethanolamine, n-C14:0), encoded by Lelliottia_amnigena_S43_bc43__testmultiplegenomes.RAST.CDS.4816 or Lelliottia_amnigena_S43_bc43__testmultiplegenomes.RAST.CDS.4815 or Lelliottia_amnigena_S43_bc43__testmultiplegenomes.RAST.CDS.4817 or Lelliottia_amnigena_S43_bc43__testmultiplegenomes.RAST.CDS.4813 or Lelliottia_amnigena_S43_bc43__testmultiplegenomes.RAST.CDS.4814.
- 2-Acyl-sn-glycero-3-phosphoethanolamine (n-C14:1) + H2O → sn-Glycero-3-phosphoethanolamine + H+ + tetradecenoate (n-C14:1) in the cytosol. Lysophospholipase L2 (2-acylglycerophosphoethanolamine, n-C14:1), encoded by Lelliottia_amnigena_S43_bc43__testmultiplegenomes.RAST.CDS.4817 or Lelliottia_amnigena_S43_bc43__testmultiplegenomes.RAST.CDS.4814 or Lelliottia_amnigena_S43_bc43__testmultiplegenomes.RAST.CDS.4813 or Lelliottia_amnigena_S43_bc43__testmultiplegenomes.RAST.CDS.4816 or Lelliottia_amnigena_S43_bc43__testmultiplegenomes.RAST.CDS.4815.
- 2-Acyl-sn-glycero-3-phosphoethanolamine (n-C16:0) + H2O → sn-Glycero-3-phosphoethanolamine + H+ + Hexadecanoate (n-C16:0) in the cytosol. Lysophospholipase L2 (2-acylglycerophosphoethanolamine, n-C16:0) (EC 3.1.1.5), encoded by Lelliottia_amnigena_S43_bc43__testmultiplegenomes.RAST.CDS.4816 or Lelliottia_amnigena_S43_bc43__testmultiplegenomes.RAST.CDS.4815 or Lelliottia_amnigena_S43_bc43__testmultiplegenomes.RAST.CDS.4817 or Lelliottia_amnigena_S43_bc43__testmultiplegenomes.RAST.CDS.4813 or Lelliottia_amnigena_S43_bc43__testmultiplegenomes.RAST.CDS.4814.
- 2-Acyl-sn-glycero-3-phosphoethanolamine (n-C16:1) + H2O → sn-Glycero-3-phosphoethanolamine + H+ + Hexadecenoate (n-C16:1) in the cytosol. Lysophospholipase L2 (2-acylglycerophosphoethanolamine, n-C16:1), encoded by Lelliottia_amnigena_S43_bc43__testmultiplegenomes.RAST.CDS.4817 or Lelliottia_amnigena_S43_bc43__testmultiplegenomes.RAST.CDS.4813 or Lelliottia_amnigena_S43_bc43__testmultiplegenomes.RAST.CDS.4814 or Lelliottia_amnigena_S43_bc43__testmultiplegenomes.RAST.CDS.4816 or Lelliottia_amnigena_S43_bc43__testmultiplegenomes.RAST.CDS.4815.
- 2-Acyl-sn-glycero-3-phosphoethanolamine (n-C18:0) + H2O → sn-Glycero-3-phosphoethanolamine + H+ + octadecanoate (n-C18:0) in the cytosol. Lysophospholipase L2 (2-acylglycerophosphoethanolamine, n-C18:0) (EC 3.1.1.5), encoded by Lelliottia_amnigena_S43_bc43__testmultiplegenomes.RAST.CDS.4817 or Lelliottia_amnigena_S43_bc43__testmultiplegenomes.RAST.CDS.4814 or Lelliottia_amnigena_S43_bc43__testmultiplegenomes.RAST.CDS.4813 or Lelliottia_amnigena_S43_bc43__testmultiplegenomes.RAST.CDS.4816 or Lelliottia_amnigena_S43_bc43__testmultiplegenomes.RAST.CDS.4815.
- 2-Acyl-sn-glycero-3-phosphoethanolamine (n-C18:1) + H2O → sn-Glycero-3-phosphoethanolamine + H+ + octadecenoate (n-C18:1) in the cytosol. Lysophospholipase L2 (2-acylglycerophosphoethanolamine, n-C18:1), encoded by Lelliottia_amnigena_S43_bc43__testmultiplegenomes.RAST.CDS.4815 or Lelliottia_amnigena_S43_bc43__testmultiplegenomes.RAST.CDS.4816 or Lelliottia_amnigena_S43_bc43__testmultiplegenomes.RAST.CDS.4813 or Lelliottia_amnigena_S43_bc43__testmultiplegenomes.RAST.CDS.4814 or Lelliottia_amnigena_S43_bc43__testmultiplegenomes.RAST.CDS.4817.
- 2-Acyl-sn-glycero-3-phosphoglycerol (n-C12:0) + H2O → laurate + Glycerophosphoglycerol + H+ in the cytosol. Lysophospholipase L2 (2-acylglycerophosphoglycerol, n-C12:0), encoded by Lelliottia_amnigena_S43_bc43__testmultiplegenomes.RAST.CDS.4817 or Lelliottia_amnigena_S43_bc43__testmultiplegenomes.RAST.CDS.4813 or Lelliottia_amnigena_S43_bc43__testmultiplegenomes.RAST.CDS.4814 or Lelliottia_amnigena_S43_bc43__testmultiplegenomes.RAST.CDS.4816 or Lelliottia_amnigena_S43_bc43__testmultiplegenomes.RAST.CDS.4815.
- 2-Acyl-sn-glycero-3-phosphoglycerol (n-C14:0) + H2O → Glycerophosphoglycerol + H+ + tetradecanoate (n-C14:0) in the cytosol. Lysophospholipase L2 (2-acylglycerophosphoglycerol, n-C14:0), encoded by Lelliottia_amnigena_S43_bc43__testmultiplegenomes.RAST.CDS.4815 or Lelliottia_amnigena_S43_bc43__testmultiplegenomes.RAST.CDS.4816 or Lelliottia_amnigena_S43_bc43__testmultiplegenomes.RAST.CDS.4813 or Lelliottia_amnigena_S43_bc43__testmultiplegenomes.RAST.CDS.4814 or Lelliottia_amnigena_S43_bc43__testmultiplegenomes.RAST.CDS.4817.
- 2-Acyl-sn-glycero-3-phosphoglycerol (n-C14:1) + H2O → Glycerophosphoglycerol + H+ + tetradecenoate (n-C14:1) in the cytosol. Lysophospholipase L2 (2-acylglycerophosphoglycerol, n-C14:1), encoded by Lelliottia_amnigena_S43_bc43__testmultiplegenomes.RAST.CDS.4817 or Lelliottia_amnigena_S43_bc43__testmultiplegenomes.RAST.CDS.4813 or Lelliottia_amnigena_S43_bc43__testmultiplegenomes.RAST.CDS.4814 or Lelliottia_amnigena_S43_bc43__testmultiplegenomes.RAST.CDS.4816 or Lelliottia_amnigena_S43_bc43__testmultiplegenomes.RAST.CDS.4815.
- 2-Acyl-sn-glycero-3-phosphoglycerol (n-C16:0) + H2O → Glycerophosphoglycerol + H+ + Hexadecanoate (n-C16:0) in the cytosol. Lysophospholipase L2 (2-acylglycerophosphoglycerol, n-C16:0), encoded by Lelliottia_amnigena_S43_bc43__testmultiplegenomes.RAST.CDS.4817 or Lelliottia_amnigena_S43_bc43__testmultiplegenomes.RAST.CDS.4814 or Lelliottia_amnigena_S43_bc43__testmultiplegenomes.RAST.CDS.4813 or Lelliottia_amnigena_S43_bc43__testmultiplegenomes.RAST.CDS.4816 or Lelliottia_amnigena_S43_bc43__testmultiplegenomes.RAST.CDS.4815.
- 2-Acyl-sn-glycero-3-phosphoglycerol (n-C16:1) + H2O → Glycerophosphoglycerol + H+ + Hexadecenoate (n-C16:1) in the cytosol. Lysophospholipase L2 (2-acylglycerophosphoglycerol, n-C16:1), encoded by Lelliottia_amnigena_S43_bc43__testmultiplegenomes.RAST.CDS.4817 or Lelliottia_amnigena_S43_bc43__testmultiplegenomes.RAST.CDS.4813 or Lelliottia_amnigena_S43_bc43__testmultiplegenomes.RAST.CDS.4814 or Lelliottia_amnigena_S43_bc43__testmultiplegenomes.RAST.CDS.4816 or Lelliottia_amnigena_S43_bc43__testmultiplegenomes.RAST.CDS.4815.
- 2-Acyl-sn-glycero-3-phosphoglycerol (n-C18:0) + H2O → Glycerophosphoglycerol + H+ + octadecanoate (n-C18:0) in the cytosol. Lysophospholipase L2 (2-acylglycerophosphoglycerol, n-C18:0), encoded by Lelliottia_amnigena_S43_bc43__testmultiplegenomes.RAST.CDS.4816 or Lelliottia_amnigena_S43_bc43__testmultiplegenomes.RAST.CDS.4815 or Lelliottia_amnigena_S43_bc43__testmultiplegenomes.RAST.CDS.4817 or Lelliottia_amnigena_S43_bc43__testmultiplegenomes.RAST.CDS.4813 or Lelliottia_amnigena_S43_bc43__testmultiplegenomes.RAST.CDS.4814.
- 2-Acyl-sn-glycero-3-phosphoglycerol (n-C18:1) + H2O → Glycerophosphoglycerol + H+ + octadecenoate (n-C18:1) in the cytosol. Lysophospholipase L2 (2-acylglycerophosphoglycerol, n-C18:1), encoded by Lelliottia_amnigena_S43_bc43__testmultiplegenomes.RAST.CDS.4816 or Lelliottia_amnigena_S43_bc43__testmultiplegenomes.RAST.CDS.4815 or Lelliottia_amnigena_S43_bc43__testmultiplegenomes.RAST.CDS.4817 or Lelliottia_amnigena_S43_bc43__testmultiplegenomes.RAST.CDS.4813 or Lelliottia_amnigena_S43_bc43__testmultiplegenomes.RAST.CDS.4814.
- Acetoacetyl-ACP + CO2 + CoA → Acetyl-CoA + H+ + Malonyl-[acyl-carrier protein] in the cytosol. Malonyl-ACP synthase, encoded by Lelliottia_amnigena_S43_bc43__testmultiplegenomes.RAST.CDS.7301 or Lelliottia_amnigena_S43_bc43__testmultiplegenomes.RAST.CDS.7302.